Pentose and glucuronate interconversions - Moraxella catarrhalis 25239
KEGG pathway mcat00040
Organism: Moraxella catarrhalis 25239 (Prokaryotes > Bacteria > other Gammaproteobacteria > Moraxella)
The steps and any description are KEGG's general ones. This genome's genes are matched to them by orthology.
Class: Metabolism > Carbohydrate metabolism

Reactions:
UDP-glucose <=> UDP-glucuronate. UDP-glucose + H2O + 2 NAD+ <=> UDP-glucuronate + 2 NADH + 2 H+ (R00286, EC 1.1.1.22). Catalysed by UDPglucose 6-dehydrogenase: ywqF (MC25239_01720).
D-Glucose 1-phosphate => UDP-glucose. UTP + D-Glucose 1-phosphate <=> Diphosphate + UDP-glucose (R00289, EC 2.7.7.9). Catalysed by UTP--glucose-1-phosphate uridylyltransferase: galU (MC25239_01722).
D-Ribulose 5-phosphate <=> D-Xylulose 5-phosphate (R01529, EC 5.1.3.1). Catalysed by ribulose-phosphate 3-epimerase: rpe (MC25239_01060).
